Organism: Oryza meridionalis
Source: OmeridionalisCyc enzyme list, placed on PMN pathways by enzyme name (computationally predicted pathway/genome database)

Reaction steps:
1. hν [cytosol] + 2 plastoquinone + 4 H+ [out] + 2 H2O [in] => 2 plastoquinol + 4 H+ [in] + dioxygen [in] (EC 1.10.3.9)
   enzyme: photosystem II, encoded by OMERI05G19910, OMERI12G03640, OMERI01G03110, OMERI03G12080, OMERI01G20930, OMERI03G15150, OMERI07G08590, OMERI07G08610, OMERI03G24040, OMERI03G24060, OMERI07G22640, OMERI08G03570, OMERI08G15350, OMERI08G16380, OMERI09G03540, OMERI01G31600, OMERI04G15930, OMERI02G02380
2. a plastoquinol + 2 oxidized plastocyanin [in] + 2 H+ [out] => a plastoquinone + 4 H+ [in] + 2 reduced plastocyanin [in] (EC 7.1.1.6)
   enzyme: plastoquinol-plastocyanin reductase, encoded by OMERI07G15230, OMERI03G34680
3. hν [cytosol] + a reduced plastocyanin [in] + an oxidized ferredoxin [iron-sulfur] cluster [out] => an oxidized plastocyanin [in] + a reduced ferredoxin [iron-sulfur] cluster [out] (EC 1.97.1.12)
   enzyme: photosystem I, encoded by OMERI06G02550, OMERI03G24080, OMERI03G24090, OMERI03G33280, OMERI08G16330, OMERI04G10630, OMERI10G13450
4. NADP+ [out] + H+ [out] + 2 reduced ferredoxin [iron-sulfur] cluster [out] <=> 2 oxidized ferredoxin [iron-sulfur] cluster [out] + NADPH [out] (EC 1.18.1.2)
   enzyme: ferredoxin-NADP+ reductase, encoded by OMERI06G00440, OMERI01G00790, OMERI07G01610, OMERI03G33730, OMERI10G00080

Genes (32): OMERI05G19910, OMERI12G03640, OMERI01G03110, OMERI03G12080, OMERI01G20930, OMERI03G15150, OMERI07G08590, OMERI07G08610, psbA, OMERI03G24060, OMERI07G22640, OMERI08G03570, OMERI08G15350, OMERI08G16380, OMERI09G03540, OMERI01G31600, OMERI04G15930, OMERI02G02380, OMERI07G15230, OMERI03G34680, OMERI06G02550, OMERI03G24080, OMERI03G24090, OMERI03G33280, OMERI08G16330, OMERI04G10630, OMERI10G13450, OMERI06G00440, OMERI01G00790, OMERI07G01610, OMERI03G33730, OMERI10G00080

Pathway name: photosynthesis light reactions

Identifier: PWY-101
Pathway class: Electron Transfer Chains; Photosynthesis
Part of: oxygenic photosynthesis
Expected taxonomic range: Cyanobacteriota; Dictyochophyceae; Glaucocystophyceae; Chlorarachniophyceae; Raphidophyceae; Eustigmatophyceae; Dinophyceae; Chromerida; Bacillariophyta; Cryptophyta; Haptophyceae; Xanthophyceae; Chlorophyta; Euglenozoa; Rhodophyta; Phaeophyceae; Chrysophyceae; Bacteria; Viridiplantae
Evidence in the reference record: experimental

Summary (from the reference record of this pathway):
Photosynthesis is composed of two processes, the light reactions and the dark reactions. The light reactions take place in the two photosystems - photosystem I and photosystem II, where light energy is harvested and is used to power the transfer of electrons from water, via a series of electron donors and acceptors, to the final acceptor NADP+, which is reduced to NADPH. The NADPH generated by the light reactions is used for sugar synthesis in the dark reactions. The light reactions also generate a proton motive force across the thylakoid membrane, and the proton gradient is used to synthesize ATP. There are two general chemical reactions involved in the light reactions: water oxidation in photosystem II, and NADP reduction in photosystem I. Both of the photosystems are large multiprotein complexes contained within the thylakoid membranes of all types of plants, algae and cyanobacteria, and both photosystems capture the light by means of large antennae systems, consisting of chlorophylls and carotenoids. Photosystem II (PSII) utilizes solar energy for splitting water molecules, and transfers the electrons obtained from the water molecule via an electron transfer chain that ends with a plastoquinone. The excitation of the photosystem II reaction center (RC) via light absorption by chlorophylls in the antenna drives the transfer of a very high potential electron from the cluster of four chlorophylls bound to the D1- and D2-proteins (known as P680) to a pheophytin acceptor, resulting in a P680* radical. The radical transfers the electron to a firmly bound a plastoquinone (PQ) called QA, which transfers it to a second, not firmly bound PQ, called QB. When QB is fully reduced and protonated to PLASTOQUINOL-1 (PQH2) form, it diffuses from the QB-binding site into the lipid matrix of the membrane (for more information see photosystem II). The path between the two photosystems is not direct. The QB plastoquinone first transfers the electrons to a third complex, the plastoquinol--plastocyanin reductase (better known as the cytochrome b6f complex monomer), where the electrons are transferred to the protein plastocyanin. Finally plastocyanin travels to photosystem I, and delivers the electrons to one of its components, P700, which is located on the inside of the thylakoids (the lumen). photosystem I (PS I) catalyzes the light driven electron transfer from plastocyanin to a ferredoxin, which is on the stromal side of the membrane. As in photosystem II, photosystem I performs both light capturing and electron transfer. The light capturing is performed by the large antenna system that consists of 90 antenna chlorophylls and 22 carotenoids. The electron transport chain consists of six chlorophylls, two phylloquinones and three [4Fe-4S] iron-sulfur clusters. The electron transfer chain of PS I starts with P700, a heterodimer of a chlorophyll a and a chlorophyll a' (the C13 epimer of chlorophyll a). As in photosystem II, a high energy electron is removed from P700 after excitation by light, and that electron is transferred through the system. The role of the electron delivered from photosystem II by plastocyanin is to re-reduce P700. From P700 the electron is transferred stepwise to A (a chlorophyll a molecule), A0 (another chlorophyll a molecule), A1 (a phylloquinone molecule) and then through three 4Fe4S clusters, named FX, FA and FB. From the terminal 4Fe4S cluster, FB, the electron is transferred to the 2Fe2S cluster of a ferredoxin, which leaves photosystem I and transfers the electron to the ferredoxin-NADP oxidoreductase (EC 1.18.1.2), where NADP+ is finally reduced to NADPH. Under conditions of iron limitation, a flavodoxin may replace the ferredoxin [PMID 15977059]. Cyanobacterial PS I can exist in both trimeric and monomeric forms. The trimeric form has been shown to be the prominent oligomeric state at low light intensity. The monomeric unit of PSI from Synechococcus elongatus consists of 12 protein subunits, to which 127 cofactors are non-covalently bound. Some components of photosystem I and photosystem II in plants are different from those in photosynthetic microbes.
